Polyprenyl Metabolism in Acidithiobacillus caldus ATCC 51756
Subsystem of EMBL GEMs Acidithiobacillus caldus ATCC 51756, a genome-scale metabolic model of Acidithiobacillus caldus ATCC 51756. It holds 3 reactions and 2 genes.
The model file names no subsystems; reactions are grouped by the subsystem or pathway that their identifiers have in BiGG, VMH, KEGG or MetaCyc, so a group may be only a fragment of its pathway.

1. Decaprenyl synthase (DPPS), EC 2.5.1.91
   Farnesyl diphosphate + 7 Isopentenyl diphosphate → 7 Diphosphate + All trans Decaprenyl diphosphate  (cytosol)
   Genes: WP_004871101.1

2. Undecaprenyl-diphosphate synthase (UDPDPS)
   Isopentenyl diphosphate + All trans Decaprenyl diphosphate → Diphosphate + Undecaprenyl diphosphate  (cytosol)
   Genes: WP_004871101.1

3. 2C-methyl-D-erythritol 2,4 cyclodiphosphate dehydratase (MECDPDH)
   2-C-methyl-D-erythritol 2,4-cyclodiphosphate + H+ → 1-hydroxy-2-methyl-2-(E)-butenyl 4-diphosphate + H2O  (cytosol)
   Genes: WP_004871776.1